K4BN76
Organism: Solanum lycopersicum

Receptors in cell-cell communication lists:
K4B7J8: listed by PlantPhoneDB; from orthologs
K4BCG2: listed by PlantPhoneDB; from orthologs
K4BX68: listed by PlantPhoneDB; from orthologs
K4BX69: listed by PlantPhoneDB; from orthologs
K4BX70: listed by PlantPhoneDB; from orthologs
K4BX72: listed by PlantPhoneDB; from orthologs
K4BX73: listed by PlantPhoneDB; from orthologs
K4CRE6: listed by PlantPhoneDB; from orthologs
K4CRU7: listed by PlantPhoneDB; from orthologs
K4CRU8: listed by PlantPhoneDB; from orthologs
K4CRU9: listed by PlantPhoneDB; from orthologs
K4CRV0: listed by PlantPhoneDB; from orthologs
K4CRZ6: listed by PlantPhoneDB; from orthologs
K4D1Z5: listed by PlantPhoneDB; from orthologs
K4DAS1: listed by PlantPhoneDB; from orthologs